Organism: Zea mays
Source: MapMan bin assignment (PLAZA 5.0)

Genes assigned to this bin (3):
- LOC100191339 (uncharacterized LOC100191339)
- LOC100282204 (uncharacterized LOC100282204)
- LOC103632609 (2'-deoxymugineic-acid 2'-dioxygenase)

MapMan bin: Nutrient uptake > metal homeostasis > iron > chelation-based strategy uptake > phytosiderophore biosynthesis > mugineic acid 3-dioxygenase
Identifier: 25.4.2.2.1.4
Parent bin: Nutrient uptake > metal homeostasis > iron > chelation-based strategy uptake > phytosiderophore biosynthesis
